scopoletin biosynthesis

Organism: Corchorus capsularis
Source: CcapsularisCyc enzyme list, placed on PMN pathways by enzyme name (computationally predicted pathway/genome database)

Identifier: PWY-6792
Pathway class: Coumarins Biosynthesis
Linked pathways: (E)-caffeoyl-CoA -> phenylpropanoid biosynthesis
Evidence in the reference record: experimental
References: PMID 18547395

Summary (from the reference record of this pathway):
Scopoletin (7-hydroxy-6-methoxy coumarin) is a hydroxycoumarin. It is found in a number of plant species including Arabidopsis, cassava, sweet potato, sunflower, cotton and tobacco [PMID 19004461, 18547395]. Scopoletin is thought to be involved in plant defense responses. In tobacco, accumulation of scopoletin was shown to strongly correlate with tobacco mosaic virus-induced localized acquired resistance [PMID 12060240]. Scopoletin was indicated to have many pharmacological effects as well, such as antidepressant [PMID 20599906], anti-arthritic [PMID 21078410], anti-gastro-esophageal inflammatory [PMID 21163341], potential in ameliorate insulin resistance [PMID 20886413], and potential in treatment of hypertriglyceridemia [PMID 17786283]. In addition, it was also shown to have antitermite activity [PMID 20563628]. The biosynthesis pathway leading to scopoletin in plants is still largely unclear. Genetic and biochemical evidence in Arabidopsis supports that, in this plant, scopoletin is derived from feruloyl-CoA, not ferulate [PMID 18547395] as previously thought. A 2-oxoglutarate-dependent dioxygenase is responsible for the ortho-hydroxylation of feruloyl-CoA, an important branch point from lignin biosynthesis. Ortho-hydroxylation of the feruloyl-CoA aromatic ring is followed by trans-cis isomerization of the side chain, and subsequent lactonization to close the ring and yield scopoletin. The mechanism of the E-Z isomerization step in the biosynthesis of coumarins varies between genera or even species, for being either light-dependent photoisomerization or light-independent enzyme catalyzed isomerization [PMID 19004461]. It is not clear what mechanism is involved in the above depicted scopoletin biosynthesis pathway in Arabidopsis.

Reactions in order:
1. S-adenosyl-L-methionine + (E)-caffeoyl-CoA => H+ + feruloyl-CoA + S-adenosyl-L-homocysteine (EC 2.1.1.104; CAFFEOYL-COA-O-METHYLTRANSFERASE-RXN)
   enzyme: caffeoyl-CoA O-methyltransferase, encoded by CCACVL1_16979, CCACVL1_26397, CCACVL1_19487, CCACVL1_20596, CCACVL1_02034, CCACVL1_21991, CCACVL1_02036
2. feruloyl-CoA + 2-oxoglutarate + dioxygen => 6'-hydroxyferuloyl-CoA + succinate + CO2 (EC 1.14.11; RXN-12349)
   enzyme: 4-feruloyl 2-hydroxylase, encoded by CCACVL1_20061, CCACVL1_28247, CCACVL1_16400
3. 6'-hydroxyferuloyl-CoA => scopoletin + coenzyme A (RXN-12350; spontaneous)

Genes (10): CCACVL1_16979, CCACVL1_26397, CCACVL1_19487, CCACVL1_20596, CCACVL1_02034, CCACVL1_21991, CCACVL1_02036, CCACVL1_20061, CCACVL1_28247, CCACVL1_16400
